AMP biosynthesis via de novo pathway in Parafilimonas terrae

Class: Purine metabolism. Proteins placed by automatic annotation (unreviewed entries).

Sub-pathway: AMP from IMP
Step 1 of 2: adenylosuccinate synthase (EC 6.3.4.4). Genes: purA (SAMN05444277_101484, A0A1I5RY80)
  IMP + L-aspartate + GTP = N(6)-(1,2-dicarboxyethyl)-AMP + GDP + phosphate + 2 H(+) [RHEA:15753]
Step 2 of 2: adenylosuccinate lyase (EC 4.3.2.2). Genes: SAMN05444277_10556 (A0A1I5VKY6)
  N(6)-(1,2-dicarboxyethyl)-AMP = fumarate + AMP [RHEA:16853]
  (2S)-2-[5-amino-1-(5-phospho-beta-D-ribosyl)imidazole-4-carboxamido]succinate = 5-amino-1-(5-phospho-beta-D-ribosyl)imidazole-4-carboxamide + fumarate [RHEA:23920]
